Organism: Homo sapiens

Components:
1. TLCD2 (TLC domain-containing protein 2, UniProt A6NGC4)
2. TSPAN1 (Tetraspanin-1, UniProt O60635)
3. SLC6A20 (Sodium- and chloride-dependent transporter XTRP3, UniProt Q9NP91)
4. ATP8A1 (Phospholipid-transporting ATPase IA, UniProt Q9Y2Q0)

hu.MAP: huMAP3_10102.1
Evidence: machine learning method evidence used in automatic assertion (ECO:0008004)

Complex: Predicted complex ATP8A1-SLC6A20-TLCD2-TSPAN1
Complex Portal accession: CPX-13161